L-phenylalanine biosynthesis in Thermodesulfovibrio aggregans

Class: Amino-acid biosynthesis. Proteins placed by automatic annotation (unreviewed entries).

Sub-pathway: phenylpyruvate from prephenate
Step 1 of 1: prephenate dehydratase (EC 4.2.1.51); chorismate mutase (EC 5.4.99.5). Genes: TAGGR_1911 (A0A0U9I9Q7)
  prephenate + H(+) = 3-phenylpyruvate + CO2 + H2O [RHEA:21648]
  chorismate = prephenate [RHEA:13897]
